Carbohydrate metabolism > nucleotide sugar biosynthesis > GDP-L-fucose biosynthesis > de novo biosynthesis > GDP-L-fucose synthase
Actinidia chinensis, MapMan bin assignment (PLAZA 5.0)

Identifier: 3.13.2.1.2
Parent bin: Carbohydrate metabolism > nucleotide sugar biosynthesis > GDP-L-fucose biosynthesis > de novo biosynthesis

Genes assigned to this bin (3):
- Actinidia12360
- Actinidia24963
- Actinidia25650
